A KEGG organism pathway
Organism: Brachybacterium halotolerans subsp. kimchii (Prokaryotes > Bacteria > Actinomycetota > Brachybacterium)
Genes are placed on KEGG's reference pathway by orthology. The organism may not use every step.

Reactions
- epsilon-Caprolactone => 6-Hydroxyhexanoic acid. epsilon-Caprolactone + H2O <=> 6-Hydroxyhexanoic acid (R03751, EC 3.1.1.17). Catalysed by gluconolactonase: Bra3105_09195.
- Cyclohexyl isocyanide => N-Cyclohexylformamide. N-Cyclohexylformamide <=> Cyclohexyl isocyanide + H2O (R05771, EC 4.2.1.103). Catalysed by cyclohexyl-isocyanide hydratase: Bra3105_11470.

The pathway described above: Caprolactam degradation - Brachybacterium halotolerans subsp. kimchii
KEGG pathway bhh00930
Class: Metabolism > Xenobiotics biodegradation and metabolism
